# Lipoic acid metabolism - Aquimarina besae
KEGG pathway abez00785
Organism: Aquimarina besae (Prokaryotes > Bacteria > Bacteroidota > Aquimarina)
Projected from a reference pathway through KEGG orthologs, so not all of it need apply to this organism.
Only part of this genome's gene assignments is listed here.
Class: Metabolism > Metabolism of cofactors and vitamins

Lipoic acid biosynthesis, plants and bacteria, octanoyl-ACP => dihydrolipoyl-E2/H (module M00881, complete in this genome)
Step 1: Octanoyl-[acp] => [Lipoyl-carrier protein E2]-N6-octanoyl-L-lysine. Octanoyl-[acp] + Lipoyl-carrier protein E2 <=> [Lipoyl-carrier protein E2]-N6-octanoyl-L-lysine + Acyl-carrier protein (R12427, EC 2.3.1.181). Catalysed by lipoyl(octanoyl) transferase: lipB (ACE94K_00065).
Step 2: [Lipoyl-carrier protein E2]-N6-octanoyl-L-lysine => Enzyme N6-(dihydrolipoyl)lysine. [Lipoyl-carrier protein E2]-N6-octanoyl-L-lysine + [Fe-S] cluster scaffold protein carrying a [4Fe-4S]2+ cluster + 2 S-Adenosyl-L-methionine + 2 Reduced [2Fe-2S] ferredoxin + 8 H+ <=> Enzyme N6-(dihydrolipoyl)lysine + [Fe-S] cluster scaffold protein + 2 Hydrogen sulfide + 4 Fe2+ + 2 L-Methionine + 2 5'-Deoxyadenosine + 2 Oxidized [2Fe-2S] ferredoxin (R12423, EC 2.8.1.8). Catalysed by lipoyl synthase: lipA (ACE94K_21595).
Step 3: From the substrate of step 1: Octanoyl-[acp] => [Glycine cleavage system H]-N6-octanoyl-L-lysine. Octanoyl-[acp] + Glycine cleavage system H <=> [Glycine cleavage system H]-N6-octanoyl-L-lysine + Acyl-carrier protein (R12428, EC 2.3.1.181). Catalysed by lipoyl(octanoyl) transferase: lipB.
Step 4: [Glycine cleavage system H]-N6-octanoyl-L-lysine => Dihydrolipoylprotein. [Glycine cleavage system H]-N6-octanoyl-L-lysine + [Fe-S] cluster scaffold protein carrying a [4Fe-4S]2+ cluster + 2 S-Adenosyl-L-methionine + 2 Reduced [2Fe-2S] ferredoxin + 8 H+ <=> Dihydrolipoylprotein + [Fe-S] cluster scaffold protein + 2 Hydrogen sulfide + 4 Fe2+ + 2 L-Methionine + 2 5'-Deoxyadenosine + 2 Oxidized [2Fe-2S] ferredoxin (R12424, EC 2.8.1.8). Catalysed by lipoyl synthase: lipA.

Glycine cleavage system (module M00621, partly present)
Step 1: Glycine + Lipoylprotein => [Protein]-S8-aminomethyldihydrolipoyllysine + CO2. Reaction R03425.
Step 2: [Protein]-S8-aminomethyldihydrolipoyllysine + Tetrahydrofolate <=> Dihydrolipoylprotein + 5,10-Methylenetetrahydrofolate + Ammonia (R04125, EC 2.1.2.10). Catalysed by glycine cleavage system T protein (aminomethyltransferase): gcvT (ACE94K_16815).
Step 3: Dihydrolipoylprotein <=> Lipoylprotein. Dihydrolipoylprotein + NAD+ <=> Lipoylprotein + NADH + H+ (R03815, EC 1.8.1.4). Catalysed by dihydrolipoyl dehydrogenase: lpdA (ACE94K_13385), lpdA (ACE94K_16075).
Step 4: From the substrate of step 2: Glycine + Tetrahydrofolate => Ammonia + 5,10-Methylenetetrahydrofolate. Glycine + Tetrahydrofolate + NAD+ <=> 5,10-Methylenetetrahydrofolate + Ammonia + CO2 + NADH + H+ (R01221, EC 1.4.1.27). Catalysed by dihydrolipoyl dehydrogenase: lpdA; glycine cleavage system T protein (aminomethyltransferase): gcvT; glycine cleavage system H protein: gcvH (ACE94K_06715).

Further reactions
Pyruvate + Thiamin diphosphate => 2-(alpha-Hydroxyethyl)thiamine diphosphate. Pyruvate + Thiamin diphosphate <=> 2-(alpha-Hydroxyethyl)thiamine diphosphate + CO2 (R00014, EC 1.2.4.1). Catalysed by pyruvate dehydrogenase E1 component subunit alpha: pdhA (ACE94K_22750).
2-(alpha-Hydroxyethyl)thiamine diphosphate + Enzyme N6-(lipoyl)lysine <=> [Dihydrolipoyllysine-residue acetyltransferase] S-acetyldihydrolipoyllysine + Thiamin diphosphate (R03270, EC 1.2.4.1). Catalysed by pyruvate dehydrogenase E1 component subunit alpha: pdhA.
Enzyme N6-(dihydrolipoyl)lysine <=> Enzyme N6-(lipoyl)lysine. Enzyme N6-(dihydrolipoyl)lysine + NAD+ <=> Enzyme N6-(lipoyl)lysine + NADH + H+ (R07618, EC 1.8.1.4). Catalysed by dihydrolipoyl dehydrogenase: lpdA.

Modules complete in this genome
Lipoic acid biosynthesis, plants and bacteria, octanoyl-ACP => dihydrolipoyl-E2/H (M00881)
